Pathway: Citrate cycle (TCA cycle) - Peribacillus sp. R9-11
KEGG pathway peri00020
Organism: Peribacillus sp. R9-11 (Prokaryotes > Bacteria > Bacilli > Peribacillus)
Derived from the reference map by orthology, which does not show that the pathway is active here.
Class: Metabolism > Carbohydrate metabolism

Citrate cycle (TCA cycle, Krebs cycle) (module M00009, complete in this genome)
1) Acetyl-CoA + Oxaloacetate <=> Citrate. Citrate + CoA <=> Acetyl-CoA + H2O + Oxaloacetate (R00351, EC 2.3.3.5). Catalysed by 2-methylcitrate synthase: citZ (RE409_20735).
2) Citrate <=> Isocitrate. Citrate <=> cis-Aconitate + H2O (R01325, EC 4.2.1.3). Catalysed by aconitate hydratase A / 2-methylisocitrate dehydratase: acnA (RE409_12420). Then: Isocitrate <=> cis-Aconitate + H2O (R01900, EC 4.2.1.3). Catalysed by aconitate hydratase A / 2-methylisocitrate dehydratase: acnA. Alternatively: Citrate <=> Isocitrate (R01324, EC 4.2.1.3). Catalysed by aconitate hydratase A / 2-methylisocitrate dehydratase: acnA.
3) Isocitrate => 2-Oxoglutarate. Isocitrate + NADP+ <=> Oxalosuccinate + NADPH + H+ (R01899, EC 1.1.1.42). Catalysed by isocitrate dehydrogenase: icd (RE409_20730). Then: Oxalosuccinate <=> 2-Oxoglutarate + CO2 (R00268, EC 1.1.1.42). Catalysed by isocitrate dehydrogenase: icd. Alternatively: Isocitrate + NADP+ <=> 2-Oxoglutarate + CO2 + NADPH + H+ (R00267, EC 1.1.1.42). Catalysed by isocitrate dehydrogenase: icd.
4) 2-Oxoglutarate + Enzyme N6-(lipoyl)lysine => [Dihydrolipoyllysine-residue succinyltransferase] S-succinyldihydrolipoyllysine. 2-Oxoglutarate + Thiamin diphosphate <=> 3-Carboxy-1-hydroxypropyl-ThPP + CO2 (R00621, EC 1.2.4.2). Catalysed by 2-oxoglutarate dehydrogenase E1 component: sucA (RE409_16440). Then: 3-Carboxy-1-hydroxypropyl-ThPP + Enzyme N6-(lipoyl)lysine <=> [Dihydrolipoyllysine-residue succinyltransferase] S-succinyldihydrolipoyllysine + Thiamin diphosphate (R03316, EC 1.2.4.2). Catalysed by 2-oxoglutarate dehydrogenase E1 component: sucA. Alternatively: 2-Oxoglutarate + Enzyme N6-(lipoyl)lysine <=> [Dihydrolipoyllysine-residue succinyltransferase] S-succinyldihydrolipoyllysine + CO2 (R01700, EC 1.2.4.2). Catalysed by 2-oxoglutarate dehydrogenase E1 component: sucA.
5) [Dihydrolipoyllysine-residue succinyltransferase] S-succinyldihydrolipoyllysine <=> Succinyl-CoA + Enzyme N6-(dihydrolipoyl)lysine. Succinyl-CoA + Enzyme N6-(dihydrolipoyl)lysine <=> CoA + [Dihydrolipoyllysine-residue succinyltransferase] S-succinyldihydrolipoyllysine (R02570, EC 2.3.1.61). Catalysed by 2-oxoglutarate dehydrogenase E2 component (dihydrolipoamide succinyltransferase): odhB (RE409_16435).
6) Enzyme N6-(dihydrolipoyl)lysine <=> Enzyme N6-(lipoyl)lysine. Enzyme N6-(dihydrolipoyl)lysine + NAD+ <=> Enzyme N6-(lipoyl)lysine + NADH + H+ (R07618, EC 1.8.1.4). Catalysed by dihydrolipoyl dehydrogenase: lpdA (RE409_05870), lpdA (RE409_07945), lpdA (RE409_13880), lpdA (RE409_14690), lpdA (RE409_18565).
* Alternative to steps 4-5: 2-Oxoglutarate <=> Succinyl-CoA. 2 Reduced ferredoxin + Succinyl-CoA + CO2 + 2 H+ <=> 2 Oxidized ferredoxin + 2-Oxoglutarate + CoA (R01197, EC 1.2.7.11, 1.2.7.3). Catalysed by 2-oxoglutarate/2-oxoacid ferredoxin oxidoreductase subunit alpha: RE409_09195; 2-oxoglutarate/2-oxoacid ferredoxin oxidoreductase subunit beta: RE409_09200.
7) Succinyl-CoA <=> Succinate. ATP + Succinate + CoA <=> ADP + Orthophosphate + Succinyl-CoA (R00405, EC 6.2.1.5). Catalysed by succinyl-CoA synthetase alpha subunit: sucD (RE409_08725); succinyl-CoA synthetase beta subunit: sucC (RE409_08720). Alternatively: Succinyl-CoA + Acetate <=> Acetyl-CoA + Succinate (R10343, EC 2.8.3.18). Catalysed by succinyl-CoA:acetate CoA-transferase: RE409_02630.
8) Succinate <=> Fumarate. Quinone + Succinate <=> Hydroquinone + Fumarate (R02164, EC 1.3.5.1). Catalysed by succinate dehydrogenase flavoprotein subunit: sdhA (RE409_20380); succinate dehydrogenase iron-sulfur subunit: sdhB (RE409_20375); succinate dehydrogenase cytochrome b subunit: RE409_20385.
9) Fumarate <=> (S)-Malate. (S)-Malate <=> Fumarate + H2O (R01082, EC 4.2.1.2). Catalysed by fumarate hydratase, class I: RE409_02940; fumarate hydratase, class II: fumC (RE409_06115).
10) (S)-Malate => Oxaloacetate. (S)-Malate + NAD+ <=> Oxaloacetate + NADH + H+ (R00342, EC 1.1.1.37). Catalysed by malate dehydrogenase: mdh (RE409_20725). Alternatively: (S)-Malate + Quinone <=> Oxaloacetate + Hydroquinone (R00361, EC 1.1.5.4). Catalysed by malate dehydrogenase (quinone): RE409_22585.

Pyruvate oxidation, pyruvate => acetyl-CoA (module M00307, complete in this genome)
1) Pyruvate + Thiamin diphosphate => 2-(alpha-Hydroxyethyl)thiamine diphosphate. Pyruvate + Thiamin diphosphate <=> 2-(alpha-Hydroxyethyl)thiamine diphosphate + CO2 (R00014, EC 1.2.4.1). Catalysed by pyruvate dehydrogenase E1 component subunit alpha: pdhA (RE409_07930); pyruvate dehydrogenase E1 component subunit beta: RE409_07935.
2) 2-(alpha-Hydroxyethyl)thiamine diphosphate + Enzyme N6-(lipoyl)lysine <=> [Dihydrolipoyllysine-residue acetyltransferase] S-acetyldihydrolipoyllysine + Thiamin diphosphate (R03270, EC 1.2.4.1). Catalysed by pyruvate dehydrogenase E1 component subunit alpha: pdhA; pyruvate dehydrogenase E1 component subunit beta: RE409_07935.
3) [Dihydrolipoyllysine-residue acetyltransferase] S-acetyldihydrolipoyllysine <=> Acetyl-CoA + Enzyme N6-(dihydrolipoyl)lysine. Acetyl-CoA + Enzyme N6-(dihydrolipoyl)lysine <=> CoA + [Dihydrolipoyllysine-residue acetyltransferase] S-acetyldihydrolipoyllysine (R02569, EC 2.3.1.12). Catalysed by pyruvate dehydrogenase E2 component (dihydrolipoyllysine-residue acetyltransferase): RE409_05865, RE409_07940, RE409_13885.
* Alternative to steps 1-3: Pyruvate => Acetyl-CoA. Pyruvate + CoA + NAD+ <=> Acetyl-CoA + CO2 + NADH + H+ (R00209, EC 1.2.1.104). Catalysed by pyruvate dehydrogenase E1 component subunit alpha: pdhA; pyruvate dehydrogenase E1 component subunit beta: RE409_07935; dihydrolipoyl dehydrogenase: lpdA; pyruvate dehydrogenase E2 component (dihydrolipoyllysine-residue acetyltransferase): RE409_05865, RE409_07940, RE409_13885. Alternatively: 2 Reduced ferredoxin + Acetyl-CoA + CO2 + 2 H+ <=> 2 Oxidized ferredoxin + Pyruvate + CoA (R01196, EC 1.2.7.11). Catalysed by 2-oxoglutarate/2-oxoacid ferredoxin oxidoreductase subunit alpha: RE409_09195; 2-oxoglutarate/2-oxoacid ferredoxin oxidoreductase subunit beta: RE409_09200.
4) Enzyme N6-(dihydrolipoyl)lysine <=> Enzyme N6-(lipoyl)lysine. Reaction R07618 (lpdA), as in step 6 of module M00009.

Further reactions
* Oxaloacetate => Phosphoenolpyruvate. ATP + Oxaloacetate <=> ADP + Phosphoenolpyruvate + CO2 (R00341, EC 4.1.1.49). Catalysed by phosphoenolpyruvate carboxykinase (ATP): pckA (RE409_24235).
* Pyruvate => Oxaloacetate. ATP + Pyruvate + HCO3- <=> ADP + Orthophosphate + Oxaloacetate (R00344, EC 6.4.1.1). Catalysed by pyruvate carboxylase: pyc (RE409_08090).

Modules complete in this genome
* Citrate cycle, first carbon oxidation, oxaloacetate => 2-oxoglutarate (M00010)
* Citrate cycle, second carbon oxidation, 2-oxoglutarate => oxaloacetate (M00011)
* Gluconeogenesis, oxaloacetate => fructose-6P (M00003)
* Citrate cycle (TCA cycle, Krebs cycle) (M00009)
* Pyruvate oxidation, pyruvate => acetyl-CoA (M00307)
